Prostaglandin biosynthesis in Melopsittacus undulatus

Class: Lipid metabolism. Proteins placed by automatic annotation (unreviewed entries).

Member. Genes: LOC101871677 (A0A8C6NC50)
  (9Z,12Z)-octadecadienoate + AH2 + O2 = (13S)-hydroxy-(9Z,11E)-octadecadienoate + A + H2O [RHEA:75451]
  (9Z,12Z)-octadecadienoate + AH2 + O2 = (13R)-hydroxy-(9Z,11E)-octadecadienoate + A + H2O [RHEA:75455]
  (9Z,12Z)-octadecadienoate + AH2 + O2 = (9S)-hydroxy-(10E,12Z)-octadecadienoate + A + H2O [RHEA:75459]
  (9Z,12Z)-octadecadienoate + AH2 + O2 = (9R)-hydroxy-(10E,12Z)-octadecadienoate + A + H2O [RHEA:75447]
